Organism: Acetobacter tropicalis. Proteins placed by automatic annotation (unreviewed entries).

Sub-pathway: L-homocysteine from S-adenosyl-L-homocysteine
Step 1 of 1: adenosylhomocysteinase (EC 3.13.2.1). Genes: ahcY (AtDm6_1385, A0A094YTK2)
  S-adenosyl-L-homocysteine + H2O = L-homocysteine + adenosine [RHEA:21708]

Pathway: L-homocysteine biosynthesis (amino-acid biosynthesis) in Acetobacter tropicalis.
